Galactose metabolism in Enterococcus flavescens ERR2221217
Subsystem of AGORA2 Enterococcus flavescens ERR2221217, a genome-scale metabolic model of Enterococcus flavescens ERR2221217, version 2.01. It holds 9 reactions and 20 genes.

1. 6-phospho-beta-galactosidase (6PGALSZ2i), EC 3.2.1.85
   H2O + Lactose 6-phosphate ⇌ 6-Phospho-D-galactose + beta D-glucose  (cytosol)
   Genes: ERR2221217.contigs.RAST.CDS.127 or ERR2221217.contigs.RAST.CDS.1425

2. galactose-6-phosphate isomerase (GAL6PI), EC 5.3.1.26
   6-Phospho-D-galactose ⇌ D-Tagatose 6-phosphate  (cytosol)
   Genes: ERR2221217.contigs.RAST.CDS.133 or ERR2221217.contigs.RAST.CDS.132

3. Galactitol-1-phosphate dehydrogenase (GLTPD), EC 1.1.1.251
   Galactitol 1-phosphate + NAD+ ⇌ H+ + NADH + D-Tagatose 6-phosphate  (cytosol)
   Genes: ERR2221217.contigs.RAST.CDS.2430

4. UTP-Glucose-1-Phosphate Uridylyltransferase (GALU), EC 2.7.7.9
   D-Glucose 1-phosphate + H+ + UTP ⇌ Diphosphate + UDPglucose  (cytosol)
   Genes: ERR2221217.contigs.RAST.CDS.2696

5. UDPglucose 4-Epimerase (UDPG4E), EC 5.1.3.2
   UDPglucose ⇌ UDP-D-galactose(2-)  (cytosol)
   Genes: ERR2221217.contigs.RAST.CDS.2050

6. Galactose-1-Phosphate Uridylyltransferase (GALT), EC 2.7.7.10, 2.7.7.64
   D-galactopyranose 1-phosphate + H+ + UTP ⇌ Diphosphate + UDP-D-galactose(2-)  (cytosol)
   Genes: ERR2221217.contigs.RAST.CDS.2051

7. b-galactosidase (LACZ), EC 3.2.1.23
   H2O + Lactose → D-Galactose + D-glucose  (cytosol)
   Genes: ERR2221217.contigs.RAST.CDS.1224 or ERR2221217.contigs.RAST.CDS.250 or ERR2221217.contigs.RAST.CDS.3464 or ERR2221217.contigs.RAST.CDS.248 or ERR2221217.contigs.RAST.CDS.2641 or ERR2221217.contigs.RAST.CDS.1637 or ERR2221217.contigs.RAST.CDS.148 or ERR2221217.contigs.RAST.CDS.1598 or ERR2221217.contigs.RAST.CDS.2642

8. Galactokinase (GALK), EC 2.7.1.6
   ATP + D-Galactose → ADP + D-galactopyranose 1-phosphate + H+  (cytosol)
   Genes: ERR2221217.contigs.RAST.CDS.2049

9. Tagatose-bisphosphate aldolase (TGBPA), EC 4.1.2.40
   D-Tagatose 1,6-biphosphate ⇌ Dihydroxyacetone phosphate + Glyceraldehyde 3-phosphate  (cytosol)
   Genes: ERR2221217.contigs.RAST.CDS.130 or ERR2221217.contigs.RAST.CDS.1149